Organism: Shewanella canadensis. Proteins placed by automatic annotation (unreviewed entries).

Member: cytochrome-c oxidase (EC 7.1.1.9). Genes: ctaD (EKG38_14445, A0A431WRT9), ccoN (EKG38_11165, A0A431WTZ2)
  4 Fe(II)-[cytochrome c] + O2 + 8 H(+)(in) = 4 Fe(III)-[cytochrome c] + 2 H2O + 4 H(+)(out) [RHEA:11436]
Other members. Genes: ccoP (EKG38_11180, A0A3S0IP29)

Pathway: oxidative phosphorylation (energy metabolism) in Shewanella canadensis.
